Organism: Digitaria exilis
Source: MapMan bin assignment (PLAZA 5.0)

Genes assigned to this bin (8):
Dexi1A01G0014430, Dexi1B01G0013580, Dexi3A01G0022360, Dexi3A01G0027980, Dexi3B01G0023080, Dexi3B01G0028920, Dexi9A01G0017750, Dexi9B01G0017430

MapMan bin: Chromatin organisation > DNA methylation > ROS1-mediated DNA demethylation > methylcytosine-specific DNA glycosylase (ROS1)
Identifier: 12.5.3.1
Parent bin: Chromatin organisation > DNA methylation > ROS1-mediated DNA demethylation
